Gut microbiome atlas model msp_1727: Vitamin B6 metabolism
Organism: unclassified Alistipes (metagenomic species pangenome msp_1727)
7 reactions.
The model file names no subsystems; reactions are grouped by the subsystem or pathway that their identifiers have in BiGG, VMH, KEGG or MetaCyc, so a group may be only a fragment of its pathway.

reaction | equation | compartment | EC | gene rule | PMID
ATP:pyridoxal 5'-phosphotransferase | ATP + Pyridoxal -> ADP + Pyridoxal phosphate | cytosol | 2.7.1.35 | - | -
4-phospho-D-erythronate:NAD+ 2-oxidoreductase | NAD + 4-Phosphoerythronate <-> NADH + H+ + 2-Oxo-3-hydroxy-4-phosphobutanoate | cytosol | 1.1.1.290 | - | -
O-Phospho-4-hydroxy-L-threonine:2-oxoglutarate aminotransferase | 2-Oxoglutarate + 4-(Phosphonooxy)-threonine <-> L-Glutamate + 2-Oxo-3-hydroxy-4-phosphobutanoate | cytosol | 2.6.1.52 | - | -
O-Phospho-4-hydroxy-L-threonine phospho-lyase (adding water) | H2O + 4-(Phosphonooxy)-threonine -> Phosphate + H+ + 4-Hydroxy-L-threonine | cytosol | 4.2.3.1 | - | -
NAD-dependent threonine 4-phosphate dehydrogenase | NAD + 4-(Phosphonooxy)-threonine <-> NADH + H+ + 2-Amino-3-oxo-4-phosphonooxybutyrate | cytosol | 1.1.1.262 | - | -
rxn05116 | H+ + 2-Amino-3-oxo-4-phosphonooxybutyrate -> CO2 + 3-Amino-2-oxopropyl phosphate | cytosol | - | - | -
pyridoxine 5'-phosphate synthase | 1-deoxy-D-xylulose5-phosphate + 3-Amino-2-oxopropyl phosphate -> 2 H2O + Phosphate + 2 H+ + Pyridoxine phosphate | cytosol | 2.6.99.2 | - | -